Pathway: Nicotinate and nicotinamide metabolism - Rhodoferax saidenbachensis
KEGG pathway rsb00760
Organism: Rhodoferax saidenbachensis (Prokaryotes > Bacteria > Betaproteobacteria > Rhodoferax)
The steps and any description are KEGG's general ones. This genome's genes are matched to them by orthology.
Class: Metabolism > Metabolism of cofactors and vitamins

NAD biosynthesis, aspartate => quinolinate => NAD (module M00115, complete in this genome)
1) L-Aspartate => Iminoaspartate. L-Aspartate + Oxygen <=> Iminoaspartate + Hydrogen peroxide (R00481, EC 1.4.3.16). Catalysed by L-aspartate oxidase: RS694_15675.
2) Iminoaspartate => Quinolinate. Quinolinate + 2 H2O + Orthophosphate <=> Iminoaspartate + Glycerone phosphate (R04292, EC 2.5.1.72). Catalysed by quinolinate synthase: RS694_15680.
3) Quinolinate => Nicotinate D-ribonucleotide. Nicotinate D-ribonucleotide + Diphosphate + CO2 <=> Quinolinate + 5-Phospho-alpha-D-ribose 1-diphosphate (R03348, EC 2.4.2.19). Catalysed by nicotinate-nucleotide pyrophosphorylase (carboxylating): RS694_15685.
4) Nicotinate D-ribonucleotide <=> Deamino-NAD+. ATP + Nicotinate D-ribonucleotide <=> Diphosphate + Deamino-NAD+ (R03005, EC 2.7.7.18). Catalysed by nicotinate-nucleotide adenylyltransferase: RS694_09585.
5) Deamino-NAD+ => NAD+. ATP + Deamino-NAD+ + L-Glutamine + H2O <=> AMP + Diphosphate + NAD+ + L-Glutamate (R00257, EC 6.3.5.1). Catalysed by NAD+ synthase (glutamine-hydrolysing): RS694_07525.

Further reactions
- Succinate semialdehyde => Succinate. Succinate semialdehyde + NAD+ + H2O <=> Succinate + NADH + H+ (R00713, EC 1.2.1.16). Catalysed by succinate-semialdehyde dehydrogenase / glutarate-semialdehyde dehydrogenase: gabD (RS694_12610).
- Succinate semialdehyde => Succinate. Succinate semialdehyde + NADP+ + H2O <=> Succinate + NADPH + H+ (R00714, EC 1.2.1.16, 1.2.1.79). Catalysed by succinate-semialdehyde dehydrogenase / glutarate-semialdehyde dehydrogenase: gabD.
- Nicotinate D-ribonucleotide <=> Nicotinate. Nicotinate D-ribonucleotide + Diphosphate + ADP + Orthophosphate <=> Nicotinate + 5-Phospho-alpha-D-ribose 1-diphosphate + ATP + H2O + H+ (R01724, EC 6.3.4.21). Catalysed by nicotinate phosphoribosyltransferase: RS694_08305.
- Nicotinate D-ribonucleotide => Nicotinate D-ribonucleoside. Nicotinate D-ribonucleotide + H2O <=> Nicotinate D-ribonucleoside + Orthophosphate (R03346, EC 3.1.3.5). Catalysed by 5'-nucleotidase: RS694_04030; 5'/3'-nucleotidase: RS694_08410; 5'-nucleotidase / UDP-sugar diphosphatase: ushA (RS694_15450).
- Nicotinamide D-ribonucleotide <=> NAD+. ATP + Nicotinamide D-ribonucleotide <=> Diphosphate + NAD+ (R00137, EC 2.7.7.18). Catalysed by nicotinate-nucleotide adenylyltransferase: RS694_09585.
- NAD+ => NADP+. ATP + NAD+ <=> ADP + NADP+ (R00104, EC 2.7.1.23). Catalysed by NAD+ kinase: RS694_04350.
- NAD+ <=> NADP+. NADPH + NAD+ + H+ <=> NADP+ + NADH + H+ (R13176, EC 7.1.1.1). Catalysed by proton-translocating NAD(P)+ transhydrogenase subunit alpha: RS694_18880; proton-translocating NAD(P)+ transhydrogenase subunit beta: RS694_18875.
- Nicotinamide D-ribonucleotide => Nicotinate D-ribonucleotide. Nicotinamide D-ribonucleotide + H2O <=> Nicotinate D-ribonucleotide + Ammonia (R02322, EC 3.5.1.42). Catalysed by nicotinamide-nucleotide amidase: RS694_02265.
- Nicotinamide D-ribonucleotide => Nicotinamide-beta-riboside. Nicotinamide D-ribonucleotide + H2O <=> Nicotinamide-beta-riboside + Orthophosphate (R02323, EC 3.1.3.5). Catalysed by 5'-nucleotidase: RS694_04030; 5'/3'-nucleotidase: RS694_08410; 5'-nucleotidase / UDP-sugar diphosphatase: ushA.

Compounds on the reference map, across all species
NAD+; NADP+; Pyruvate; Succinate; L-Aspartate; Glycerone phosphate; Fumarate; Nicotinamide; Propanoate; Succinate semialdehyde; Nicotinate; 4-Aminobutanoate; Nicotinamide D-ribonucleotide; Nicotine; Deamino-NAD+; 2,3-Dimethylmaleate; 6-Hydroxynicotinate; (S)-6-Hydroxynicotine; 2,5-Dihydroxypyridine; Nicotinate D-ribonucleotide; 6-Hydroxypseudooxynicotine; Maleic acid; Maleamate; Methylitaconate; 1-Methylnicotinamide; 2-Methyleneglutarate; (R)-6-Hydroxynicotine; 2,6-Dihydroxypyridine; Nicotinamide-beta-riboside; 2,3,6-Trihydroxypyridine; (2R,3S)-2,3-Dimethylmalate; Quinolinate; 6-Oxo-1,4,5,6-tetrahydronicotinate; Nicotinurate; Iminoaspartate; Nicotinate D-ribonucleoside; N1-Methyl-2-pyridone-5-carboxamide; N1-Methyl-4-pyridone-5-carboxamide; 1-Methylpyrrolinium; 2,6-Dihydroxynicotinate; 2,6-Dihydroxypseudooxynicotine; 4-Methylaminobutyrate; 2,6-Dihydroxy-N-methylmyosmine; Blue pigment; 2-Formylglutarate; (R)-Nicotine; (S)-2-(Hydroxymethyl)glutarate; N-Formylmaleamic acid; 4-Oxo-1-(3-pyridyl)-1-butanone; 3-Succinoylpyridine; 6-Hydroxy-3-succinoylpyridine; Pseudooxynicotine; 3,3'-Bipyridine-2,2',5,5',6,6'-hexol; 5-(N-Methyl-4,5-dihydro-1H-pyrrol-2-yl)pyridin-2-ol; N-Methylmyosmine

Modules complete in this genome
- NAD biosynthesis, aspartate => quinolinate => NAD (M00115)

Related pathways
- Citrate cycle (TCA cycle); Alanine, aspartate and glutamate metabolism; Tryptophan metabolism; Pyruvate metabolism; C5-Branched dibasic acid metabolism
